L-serine biosynthesis in Legionella clemsonensis

Class: Amino-acid biosynthesis. Proteins placed by automatic annotation (unreviewed entries).

Sub-pathway: L-serine from 3-phospho-D-glycerate
Step 2 of 3: phosphoserine transaminase (EC 2.6.1.52). Genes: serC (clem_05765, A0A222P1G7)
  O-phospho-L-serine + 2-oxoglutarate = 3-phosphooxypyruvate + L-glutamate [RHEA:14329]
  4-(phosphooxy)-L-threonine + 2-oxoglutarate = (R)-3-hydroxy-2-oxo-4-phosphooxybutanoate + L-glutamate [RHEA:16573]
